Formaldehyde degradation in Thalassoglobus polymorphus

Class: One-carbon metabolism. Proteins placed by automatic annotation (unreviewed entries).

Sub-pathway: formate from formaldehyde (H(4)MPT route)
Step 3 of 5: methenyltetrahydromethanopterin cyclohydrolase (EC 3.5.4.27). Genes: mch (Mal48_18260, A0A517QLS9)
  5,10-methenyl-5,6,7,8-tetrahydromethanopterin + H2O = N(5)-formyl-5,6,7,8-tetrahydromethanopterin + H(+) [RHEA:19053]
Step 4 of 5: formylmethanofuran--tetrahydromethanopterin N-formyltransferase (EC 2.3.1.101). Genes: fhcD (Mal48_48890, A0A517QVI6)
  N-formylmethanofuran + 5,6,7,8-tetrahydromethanopterin + H(+) = N(5)-formyl-5,6,7,8-tetrahydromethanopterin + methanofuran [RHEA:18061]
